# Pinene, camphor and geraniol degradation - Aeribacillus pallidus
KEGG pathway apak00907
Organism: Aeribacillus pallidus (Prokaryotes > Bacteria > Bacilli > Aeribacillus)
Genes are placed on KEGG's reference pathway by orthology. The organism may not use every step.
Only part of this genome's gene assignments is listed here.
Class: Metabolism > Metabolism of terpenoids and polyketides

[Reactions]
  3-Hydroxy-3-(4-methylpent-3-en-1-yl)glutaryl-CoA => 7-Methyl-3-oxo-6-octenoyl-CoA. 3-Hydroxy-3-(4-methylpent-3-en-1-yl)glutaryl-CoA <=> 7-Methyl-3-oxo-6-octenoyl-CoA + Acetate (R08090, EC 4.1.3.4). Catalysed by hydroxymethylglutaryl-CoA lyase: AP3564_14265.
  7-Methyl-3-oxo-6-octenoyl-CoA => 5-Methylhex-4-enoyl-CoA. 7-Methyl-3-oxo-6-octenoyl-CoA + CoA <=> 5-Methylhex-4-enoyl-CoA + Acetyl-CoA (R08091, EC 2.3.1.16). Catalysed by acetyl-CoA acyltransferase: AP3564_08900.
  5-Methyl-3-oxo-4-hexenoyl-CoA => 3-Methylcrotonyl-CoA. 5-Methyl-3-oxo-4-hexenoyl-CoA + CoA <=> 3-Methylcrotonyl-CoA + Acetyl-CoA (R08095, EC 2.3.1.16). Catalysed by acetyl-CoA acyltransferase: AP3564_08900.
